One subsystem of AGORA2 Succinatimonas hippei YIT 12066, a genome-scale metabolic model of Succinatimonas hippei YIT 12066, version 2.01: 10 reactions and 10 genes.

reaction | equation | compartment | EC | gene rule | PMID
NAD Kinase | ATP + NAD+ → ADP + H+ + NADP+ | cytosol | 2.7.1.23 | 762983.3.peg.1791 | -
NAD kinase (dTTP) | dTTP + NAD+ → dTDP + H+ + NADP+ | cytosol | 2.7.1.23 | 762983.3.peg.1791 | -
nicotinamidase | H2O + Nicotinamide → Nicotinate + Ammonium | cytosol | 3.5.1.19 | 762983.3.peg.370 | -
NAPRTase | H+ + Nicotinate + 5-Phospho-alpha-D-ribose 1-diphosphate → Nicotinate D-ribonucleotide + Diphosphate | cytosol | 2.4.2.11 | 762983.3.peg.78 | -
Nicotinate-Nucleotide Adenylyltransferase | ATP + H+ + Nicotinate D-ribonucleotide → Deamino-NAD+ + Diphosphate | cytosol | 2.7.7.1, 2.7.7.18 | 762983.3.169.peg | -
NAD synthase (nh3) | ATP + Deamino-NAD+ + Ammonium → AMP + H+ + NAD+ + Diphosphate | cytosol | 6.3.1.5, 6.3.5.1 | 762983.3.1811.peg | -
NAD Synthase (Glutamine-Hydrolysing) | ATP + Deamino-NAD+ + L-glutamine + H2O → AMP + L-glutamate + H+ + NAD+ + Diphosphate | cytosol | 6.3.5.1 | 762983.3.peg.1811 | -
Nicotinate D-Ribonucleotide Phosphohydrolase | H2O + Nicotinate D-ribonucleotide → Nicotinate D-ribonucleoside + phosphate | cytosol | 3.1.3.-, 3.1.3.5 | 762983.3.peg.400 | -
Nicotinate-Nucleotide Diphosphorylase (Carboxylating) | 2 H+ + 5-Phospho-alpha-D-ribose 1-diphosphate + quinolinate(2-) → CO2 + Nicotinate D-ribonucleotide + Diphosphate | cytosol | 2.4.2.19 | 762983.3.1669.peg | -
NAD(P) transhydrogenase (B-specific) | NAD+ + NADPH ⇌ NADH + NADP+ | cytosol | 1.6.1.1 | 762983.3.peg.895 and 762983.3.peg.896 | -

Subsystem: NAD metabolism